Organism: Desulfurivibrio alkaliphilus AHT 2, genome GCF_000092205.1 (Thermodesulfobacteriota); 11 of 11 orthologous groups of one pathway present.

- MurA, UDP-N-acetylglucosamine enolpyruvyl transferase (COG0766; EC 2.5.1.7): DAAHT2_RS03120 (WP_013162847.1, 418 aa)
- MurB, UDP-N-acetylmuramate dehydrogenase (COG0812; 1.3.1.98): DAAHT2_RS07565 (WP_013163701.1, 326 aa)
- MurC, UDP-N-acetylmuramate-alanine ligase (COG0773; EC 6.3.2.8): DAAHT2_RS07570 (WP_013163702.1, 490 aa), DAAHT2_RS09800 (WP_245526840.1, 467 aa)
- MurD, UDP-N-acetylmuramoylalanine-D-glutamate ligase (COG0771; EC 6.3.2.9): DAAHT2_RS07580 (WP_218914989.1, 482 aa)
- MurE, UDP-N-acetylmuramyl tripeptide synthase (COG0769; EC 6.3.2.13): DAAHT2_RS07595 (WP_013163707.1, 541 aa)
- MurF, UDP-N-acetylmuramyl pentapeptide synthase (COG0770; EC 6.3.2.10): DAAHT2_RS14945 (WP_041718879.1, 523 aa)
- Rfe, UDP-N-acetylmuramyl pentapeptide phosphotransferase/UDP-N-acetylglucosamine-1-phosphate transferase (COG0472; EC 2.7.8.13): DAAHT2_RS07585 (WP_013163705.1, 359 aa)
- MurG, UDP-N-acetylglucosamine:LPS N-acetylglucosamine transferase (COG0707; EC 2.4.1.227): DAAHT2_RS07575 (WP_013163703.1, 371 aa)
- MurI, Glutamate racemase (COG0796; EC 5.1.1.3): DAAHT2_RS01420 (WP_013162518.1, 267 aa)
- DdlA, D-alanine-D-alanine ligase (COG1181; EC 6.3.2.4): DAAHT2_RS10020 (WP_013164172.1, 315 aa)
- Alr, Alanine racemase (COG0787; EC 5.1.1.1): DAAHT2_RS08485 (WP_013163886.1, 380 aa)

Pathway or system: Mureine biosynthesis.
